One carbon pool by folate in Eggerthella guodeyinii
Subsystem of 2690837.3 (emmamglass/ProbioticsAndWomensHealth), a genome-scale metabolic model of Eggerthella guodeyinii. It holds 10 reactions and 11 genes.
The model file names no subsystems; reactions are grouped by the subsystem or pathway that their identifiers have in BiGG, VMH, KEGG or MetaCyc, so a group may be only a fragment of its pathway.
Identifiers like ttr:Tter_0694 are KEGG genes, often of other species, which seem to stand in for this genome's matching genes.

- 5-Formyltetrahydrofolate + L-Glutamate => N-Formyl-L-glutamate + H+ + Tetrahydrofolate in the cytosol. 5-Formyltetrahydrofolate:L-glutamate N-formiminotransferase (EC 2.1.2.5), encoded by ttr:Tter_0694.
- L-Methionyl-tRNA + 10-Formyltetrahydrofolate <=> N-Formylmethionyl-tRNA + H+ + Tetrahydrofolate in the cytosol. 10-Formyltetrahydrofolate:L-methionyl-tRNA N-formyltransferase (EC 2.1.2.9), encoded by eat:EAT1b_2867 or srg:XF24_00311 or exm:U719_10860 or tmr:Tmar_0918 or ele:Elen_1712.
- ATP + Formate + Tetrahydrofolate <=> ADP + Phosphate + 10-Formyltetrahydrofolate in the cytosol. Formate--Tetrahydrofolate Ligase (EC 6.3.4.3), encoded by ele:Elen_2864.
- 10-Formyltetrahydrofolate + H+ <=> 5-10-Methenyltetrahydrofolate + H2O in the cytosol. Methenyltetrahydrofolate Cyclohydrolase (EC 3.5.4.9), encoded by ele:Elen_2861.
- NADPH + 5-10-Methenyltetrahydrofolate <=> 5-10-Methylenetetrahydrofolate + NADP in the cytosol. Methylenetetrahydrofolate Dehydrogenase (Nadp+) (EC 1.5.1.5), encoded by ele:Elen_2861.
- NADH + H+ + 5-10-Methylenetetrahydrofolate <=> NAD + 5-Methyltetrahydrofolate in the cytosol. 5-Methyltetrahydrofolate:Nad+ Oxidoreductase (EC 1.5.1.20), encoded by gpa:GPA_07170.
- NADPH + H+ + 5-10-Methylenetetrahydrofolate <=> NADP + 5-Methyltetrahydrofolate in the cytosol. 5,10-methylenetetrahydrofolate reductase (FADH)-(NADP) (EC 1.5.1.20), encoded by gpa:GPA_07170.
- 5-Formiminotetrahydrofolate + 2 H+ <=> NH3 + 5-10-Methenyltetrahydrofolate in the cytosol. 5-Formiminotetrahydrofolate ammonia-lyase (cyclizing) (EC 4.3.1.4), encoded by ttr:Tter_0694.
- 2 H+ + Tetrahydrofolate + N-Formyl-GAR <=> GAR + H2O + 5-10-Methenyltetrahydrofolate in the cytosol. N2-Formyl-N1-(5-phospho-D-ribosyl)glycinamide formyltransferase (EC 2.1.2.2), encoded by ele:Elen_0726.
- ATP + 5-Formyltetrahydrofolate => ADP + Phosphate + 5-10-Methenyltetrahydrofolate in the cytosol. 5-Formyltetrahydrofolate Cyclo-Ligase (EC 6.3.3.2), encoded by ele:Elen_0073.

Genes: ele:Elen_2861, eat:EAT1b_2867, srg:XF24_00311, exm:U719_10860, tmr:Tmar_0918, ele:Elen_1712, ele:Elen_2864, ttr:Tter_0694, ele:Elen_0726, gpa:GPA_07170, ele:Elen_0073